Bacterial secretion system - Pradoshia sp. D12
KEGG pathway prd03070
Organism: Pradoshia sp. D12 (Prokaryotes > Bacteria > Bacilli > Pradoshia)
Genes are placed on KEGG's reference pathway by orthology. The organism may not use every step.
Class: Environmental Information Processing > Membrane transport

## Genes
  secDF (F7984_14240): protein translocase subunit SecDF [K12257]
  secE (F7984_00565): preprotein translocase subunit SecE [K03073]
  secG (F7984_16910): preprotein translocase subunit SecG [K03075]
  secY (F7984_00750): preprotein translocase subunit SecY [K03076]
  yajC (F7984_14265): preprotein translocase subunit YajC [K03210]
  yidC (F7984_07750): membrane protein insertase YidC [K03217]
  yidC (F7984_18840): YidC family membrane integrase SpoIIIJ [K03217]
  secA (F7984_17300): preprotein translocase subunit SecA [K03070; EC 7.4.2.8]
  ftsY (F7984_06670): signal recognition particle-docking protein FtsY [K03110]
  F7984_06680: signal recognition particle protein [K03106; EC 3.6.5.4]
  F7984_04800: twin-arginine translocase TatA/TatE family subunit [K03116]
  F7984_10945: twin-arginine translocase TatA/TatE family subunit [K03116]
  tatC (F7984_10940): twin-arginine translocase subunit TatC [K03118]
